Membrane Metabolism in Streptomyces purpureus KA281
Subsystem of EMBL GEMs Streptomyces purpureus KA281, a genome-scale metabolic model of Streptomyces purpureus KA281. It holds 10 reactions and 4 genes.
The model file names no subsystems; reactions are grouped by the subsystem or pathway that their identifiers have in BiGG, VMH, KEGG or MetaCyc, so a group may be only a fragment of its pathway.

1. FASm220
   3 H+ + (S)-Methylmalonyl-CoA + 2 NADPH + Arachidic acid => CO2 + CoA + H2O + 2 NADP+ + Methyl behenic acid  (cytosol)
   Genes: WP_028797168.1

2. FASm240
   3 H+ + (S)-Methylmalonyl-CoA + 2 NADPH + Methyl behenic acid => CO2 + CoA + H2O + 2 NADP+ + Dimethyl lignoceric acid  (cytosol)
   Genes: WP_028797168.1

3. FASm260
   3 H+ + (S)-Methylmalonyl-CoA + 2 NADPH + Dimethyl lignoceric acid => CO2 + CoA + H2O + 2 NADP+ + Tri-methyl hexacosanoate  (cytosol)
   Genes: WP_028797168.1

4. FASm280
   3 H+ + (S)-Methylmalonyl-CoA + 2 NADPH + Tri-methyl hexacosanoate => CO2 + CoA + H2O + 2 NADP+ + Tetra-methyl octacosanoate  (cytosol)
   Genes: WP_028797168.1

5. PDIMAS
   2 H+ + 2 Tetra-methyl octacosanoate + Phthiocerol A => 2 H2O + Phthiocerol dimycocerosate A (Mtb)  (cytosol)

6. GGLUCT2
   5 L Glutamyl L alanine => L-Alanine + 5-Oxoproline  (cytosol)

7. PREPTHS
   14 H+ + 2 Malonyl-CoA + 2 (S)-Methylmalonyl-CoA + 10 NADPH + Eicosanoyl-ACP (n-C20:0) => 2 CO2 + 4 CoA + 5 H2O + 10 NADP+ + Phthiocerol precursor bound ACP  (cytosol)
   Genes: WP_019883827.1 and WP_019890102.1 and WP_028797168.1

8. PREPHACPH
   H2O + Phthiocerol precursor bound ACP => Acyl carrier protein + H+ + Phthiocerol precursor  (cytosol)
   Genes: WP_019886419.1

9. PHTHDLS
   H+ + Phthiocerol precursor => CO2 + Phthiodolone  (cytosol)

10. PHTHS
   S-Adenosyl-L-methionine + NADPH + Phthiodolone => S-Adenosyl-L-homocysteine + NADP+ + Phthiocerol A  (cytosol)